One subsystem of Path2Models BMID000000141409, a genome-scale metabolic model of Moniliophthora perniciosa (strain FA553 / isolate CP02): 12 reactions and 8 genes.
The model assigns no subsystems; reactions are grouped by the KEGG pathway of their KEGG reaction, so a group may be only a fragment of its pathway. Arrows are two-way because the pipeline did not curate directions.

reaction | equation | compartment | EC | gene rule | PMID
L-tyrosine:2-oxoglutarate aminotransferase | 2-oxoglutarate + L-tyrosine zwitterion ⇌ 3-(4-hydroxyphenyl)pyruvate + L-glutamate | intracellular | 2.6.1.1, 2.6.1.5, 2.6.1.57, 2.6.1.9 | MPER_08751 or MPER_12613 | -
L-Tyrosine:oxygen oxidoreductase (deaminating) | H(+) + H2O + dioxygen + L-tyrosine zwitterion ⇌ H(+) + NH4(+) + 3-(4-hydroxyphenyl)pyruvate + hydrogen peroxide | intracellular | 1.4.3.2 | MPER_08751 or MPER_12613 | -
L-tyrosine:pyruvate aminotransferase | pyruvate + L-tyrosine zwitterion ⇌ 3-(4-hydroxyphenyl)pyruvate + L-alanine zwitterion | intracellular | 2.6.1.58 | MPER_08751 or MPER_12613 | -
L-phenylalanine:pyruvate aminotransferase | pyruvate + L-phenylalanine ⇌ keto-phenylpyruvate + L-alanine zwitterion | intracellular | 2.6.1.58 | MPER_08751 or MPER_12613 | -
L-Phenylalanine:2-oxoglutarate aminotransferase | 2-oxoglutarate + L-phenylalanine ⇌ keto-phenylpyruvate + L-glutamate | intracellular | 2.6.1.1, 2.6.1.24, 2.6.1.42, 2.6.1.5, 2.6.1.57, 2.6.1.58, 2.6.1.60, 2.6.1.7, 2.6.1.9 | MPER_12613 or MPER_08751 | -
Chorismate pyruvate-lyase (amino-accepting) | H(+) + anthranilate + pyruvate + L-glutamate ⇌ chorismate(2-) + L-glutamine zwitterion | intracellular | 4.1.3.27 | MPER_14616 | -
5-O-(1-Carboxyvinyl)-3-phosphoshikimate phosphate-lyase (chorismate-forming) | chorismate(2-) + phosphate ⇌ 5-O-(1-carboxylatovinyl)-3-phosphonatoshikimate | intracellular | 4.2.3.5 | MPER_05874 | -
chorismate pyruvate-lyase (amino-accepting; anthranilate-forming) | H(+) + anthranilate + H2O + pyruvate ⇌ NH4(+) + chorismate(2-) | intracellular | 4.1.3.27 | MPER_14616 | -
L-phenylalanine:NAD+ oxidoreductase (deaminating) | H2O + NAD(+) + L-phenylalanine ⇌ H(+) + NADH(2-) + NH4(+) + keto-phenylpyruvate | intracellular | 1.4.1.20, 1.4.1.9 | MPER_08751 or MPER_12613 | -
L-Phenylalanine:oxygen oxidoreductase (deaminating) | H2O + dioxygen + L-phenylalanine ⇌ NH4(+) + keto-phenylpyruvate + hydrogen peroxide | intracellular | 1.4.3.2 | MPER_08751 or MPER_12613 | -
Phosphoenolpyruvate:D-erythrose-4-phosphate C-(1-carboxyvinyl)transferase (phosphate hydrolysing, 2-carboxy-2-oxoethyl-forming) | H2O + D-erythrose 4-phosphate(2-) + phosphoenolpyruvate ⇌ 7-phospho-2-dehydro-3-deoxy-D-arabino-heptonate + phosphate | intracellular | 2.5.1.54, 4.1.2.15 | MPER_01676 or MPER_09131 or MPER_14141 | -
N-(5-Phospho-D-ribosyl)anthranilate:pyrophosphate phosphoribosyl-transferase | anthranilate + 5-phosphoribosyl diphosphate ⇌ diphosphate(3-) + N-(5-phosphonato-beta-D-ribosyl)anthranilate | intracellular | 2.4.2.18 | MPER_12928 | -

Genes: MPER_08751, MPER_12613, MPER_01676, MPER_09131, MPER_14141, MPER_05874, MPER_12928, MPER_14616

Subsystem: Phenylalanine, tyrosine and tryptophan biosynthesis